Pathway: D-Amino acid metabolism - Ornithinimicrobium sp. INDO-MA30-4
KEGG pathway ord00470
Organism: Ornithinimicrobium sp. INDO-MA30-4 (Prokaryotes > Bacteria > Actinomycetota > Ornithinimicrobium)
Projected from a reference pathway through KEGG orthologs, so not all of it need apply to this organism.
Only part of this genome's gene assignments is listed here.
Class: Metabolism > Metabolism of other amino acids

## Reactions
  D-Glutamine => D-Glutamate. D-Glutamine + H2O <=> D-Glutamate + Ammonia (R01579, EC 3.5.1.2). Catalysed by phosphoribosylformylglycinamidine synthase subunit PurQ / glutaminase: purQ (L0A91_15055).
